One subsystem of EMBL GEMs Krasilnikoviella flava DSM 21481, a genome-scale metabolic model of Krasilnikoviella flava DSM 21481: 56 reactions and 4 genes.
The model file names no subsystems; reactions are grouped by the subsystem or pathway that their identifiers have in BiGG, VMH, KEGG or MetaCyc, so a group may be only a fragment of its pathway.

1. 3 hydroxyphenylacetic acid transport via diffusion extracellular to periplasm
   3 Hydroxyphenylacetic acid [extracellular space] <-> 3 Hydroxyphenylacetic acid [periplasm]
   Genes: WP_079574960.1 or WP_079576390.1

2. LalaDgluMdap (tripeptide) transport via diffusion (extracellular to periplasm)
   L-alanine-D-glutamate-meso-2,6-diaminoheptanedioate [extracellular space] <-> L-alanine-D-glutamate-meso-2,6-diaminoheptanedioate [periplasm]

3. 5-Dehydro-D-gluconate transport via diffusion (extracellular to periplasm)
   5-Dehydro-D-gluconate [extracellular space] <-> 5-Dehydro-D-gluconate [periplasm]

4. Adenine transport via diffusion (extracellular to periplasm)
   Adenine [extracellular space] <-> Adenine [periplasm]

5. AMP transport via diffusion (extracellular to periplasm)
   AMP [extracellular space] <-> AMP [periplasm]

6. GlcNAc-anhMurNAc transport via diffusion (extracellular to periplasm)
   N-Acetyl-D-glucosamine(anhydrous)N-Acetylmuramic acid [extracellular space] <-> N-Acetyl-D-glucosamine(anhydrous)N-Acetylmuramic acid [periplasm]

7. Arsenite transport via diffusion (extracellular to periplasm)
   Arsenite [extracellular space] <-> Arsenite [periplasm]

8. L-aspartate transport via diffusion (extracellular to periplasm)
   L-Aspartate [extracellular space] <-> L-Aspartate [periplasm]

9. Butanesulfonate transport via diffusion (extracellular to periplasm)
   Butanesulfonate [extracellular space] <-> Butanesulfonate [periplasm]

10. Calcium (Ca+2) transport via diffusion (extracellular to periplasm), EC 3.6.3.8
   Calcium [extracellular space] <-> Calcium [periplasm]

11. L-Cysteinylglycine transport via diffusion (extracellular to periplasm)
   Cys-Gly [extracellular space] <-> Cys-Gly [periplasm]

12. Cellobiose transport transport via diffusion extracellular to periplasm
   Cellobiose [extracellular space] <-> Cellobiose [periplasm]
   Genes: WP_079574960.1 or WP_079576390.1

13. Cellobiose transport via permease
   Cellobiose [periplasm] -> Cellobiose [cytosol]

14. CMP transport via diffusion (extracellular to periplasm)
   CMP [extracellular space] <-> CMP [periplasm]

15. Cobalt (Co+2) transport via diffusion (extracellular to periplasm)
   Co2+ [extracellular space] <-> Co2+ [periplasm]

16. Copper (Cu+1) transport via diffusion (extracellular to periplasm)
   Cu+ [extracellular space] <-> Cu+ [periplasm]

17. D-Alanine transport via diffusion (extracellular to periplasm)
   D-Alanine [extracellular space] <-> D-Alanine [periplasm]

18. DAMP transport via diffusion (extracellular to periplasm)
   DAMP [extracellular space] <-> DAMP [periplasm]

19. D-arabinose transport via diffusion (extracellular to periplasm)
   D Arabinose [extracellular space] <-> D Arabinose [periplasm]
   Genes: WP_079574960.1 or WP_079576390.1

20. DCMP transport via diffusion (extracellular to periplasm)
   DCMP [extracellular space] <-> DCMP [periplasm]

21. DGMP transport via diffusion (extracellular to periplasm)
   DGMP [extracellular space] <-> DGMP [periplasm]

22. Deoxyguanosine transport via diffusion (extracellular to periplasm)
   Deoxyguanosine [extracellular space] <-> Deoxyguanosine [periplasm]

23. DTMP transport via diffusion (extracellular to periplasm)
   DTMP [extracellular space] <-> DTMP [periplasm]

24. Ethanesulfonate transport via diffusion (extracellular to periplasm)
   Ethanesulfonate [extracellular space] <-> Ethanesulfonate [periplasm]

25. Iron (II) transport via diffusion (extracellular to periplasm)
   Fe2+ [extracellular space] <-> Fe2+ [periplasm]

26. Formamide transport via diffusion extracellular to periplasm
   Formamide [extracellular space] <-> Formamide [periplasm]
   Genes: WP_079576390.1

27. Glycero-3-phosphoethanolamine transport via diffusion (extracellular to periplasm)
   Sn-Glycero-3-phosphoethanolamine [extracellular space] <-> Sn-Glycero-3-phosphoethanolamine [periplasm]

28. Glycerophoglycerol transport via diffusion (extracellular to periplasm)
   Glycerophosphoglycerol [extracellular space] <-> Glycerophosphoglycerol [periplasm]

29. Glycero-3-phospho-1-inositol transport via diffusion (extracellular to periplasm)
   Sn-Glycero-3-phospho-1-inositol [extracellular space] <-> Sn-Glycero-3-phospho-1-inositol [periplasm]

30. Glycerophosphserine transport via diffusion (extracellular to periplasm)
   Glycerophosphoserine [extracellular space] <-> Glycerophosphoserine [periplasm]

31. L-glutamine transport via diffusion (extracellular to periplasm)
   L-Glutamine [extracellular space] <-> L-Glutamine [periplasm]

32. Glycine betaine transport via diffusion (extracellular to periplasm)
   Glycine betaine [extracellular space] <-> Glycine betaine [periplasm]

33. GMP transport via diffusion (extracellular to periplasm)
   GMP [extracellular space] <-> GMP [periplasm]

34. Guanosine transport via diffusion (extracellular to periplasm)
   Guanosine [extracellular space] <-> Guanosine [periplasm]

35. H2O transport via diffusion (extracellular to periplasm)
   H2O [extracellular space] <-> H2O [periplasm]
   Genes: WP_079572614.1 or WP_079575796.1 (can also be spontaneous)

36. Hexanoate transport via diffusion (extracellular to periplasm)
   Hexanoate (n-C6:0) [extracellular space] <-> Hexanoate (n-C6:0) [periplasm]

37. L-idonate transport via diffusion (extracellular to periplasm)
   L-Idonate [extracellular space] <-> L-Idonate [periplasm]

38. IMP transport via diffusion (extracellular to periplasm)
   IMP [extracellular space] <-> IMP [periplasm]

39. Isethionate transport via diffusion (extracellular to periplasm)
   Isethionic acid [extracellular space] <-> Isethionic acid [periplasm]

40. Magnesium (Mg+2) transport via diffusion (extracellular to periplasm)
   Magnesium [extracellular space] <-> Magnesium [periplasm]

41. Methanesulfonate transport via diffusion (extracellular to periplasm)
   Methanesulfonate [extracellular space] <-> Methanesulfonate [periplasm]

42. Ammonia transport via diffusion (extracellular to periplasm)
   Ammonium [extracellular space] <-> Ammonium [periplasm]
   Genes: none (spontaneous)

43. Nickel transport via diffusion (extracellular to periplasm)
   Nickel [extracellular space] <-> Nickel [periplasm]

44. Oxaloacetate transport via diffusion extracellular to periplasm, EC 5.3.2.2
   Oxaloacetate [extracellular space] <-> Oxaloacetate [periplasm]
   Genes: WP_079576390.1

45. Propionate transport via diffusion
   Propionate (n-C3:0) [extracellular space] <-> Propionate (n-C3:0) [periplasm]

46. L-Prolinylglycine transport via diffusion (extracellular to periplasm)
   L-Prolinylglycine [extracellular space] <-> L-Prolinylglycine [periplasm]

47. Raffinose transport transport via diffusion extracellular to periplasm
   Raffinose [extracellular space] <-> Raffinose [periplasm]
   Genes: WP_079574960.1 or WP_079576390.1

48. Ribose transport via diffusion (extracellular to periplasm)
   D-Ribose [extracellular space] <-> D-Ribose [periplasm]

49. Shikimate transport via diffusion (extracellular to periplasm)
   Shikimate [extracellular space] <-> Shikimate [periplasm]

50. Sulfoaceate transport via diffusion (extracellular to periplasm)
   Sulfoacetate [extracellular space] <-> Sulfoacetate [periplasm]

51. D-tartrate transport via diffusion (extracellular to periplasm)
   D-tartrate [extracellular space] <-> D-tartrate [periplasm]

52. Taurine transport via diffusion (extracellular to periplasm)
   Taurine [extracellular space] <-> Taurine [periplasm]

53. UMP transport via diffusion (extracellular to periplasm)
   UMP [extracellular space] <-> UMP [periplasm]

54. Uracil transport via diffusion (extracellular to periplasm)
   Uracil [extracellular space] <-> Uracil [periplasm]

55. XMP transport via diffusion (extracellular to periplasm)
   Xanthosine 5'-phosphate [extracellular space] <-> Xanthosine 5'-phosphate [periplasm]

56. Xanthosine transport via diffusion (extracellular to periplasm)
   Xanthosine [extracellular space] <-> Xanthosine [periplasm]

Subsystem: Transport, Outer Membrane Porin